Steroid degradation - Beggiatoa leptomitoformis
KEGG pathway blep00984
Organism: Beggiatoa leptomitoformis (Prokaryotes > Bacteria > other Gammaproteobacteria > Beggiatoa)
Genes are placed on KEGG's reference pathway by orthology. The organism may not use every step.
Class: Metabolism > Xenobiotics biodegradation and metabolism

Reactions
* 2-Hydroxy-cis-hex-2,4-dienoate => 4-Hydroxy-2-oxohexanoic acid. 2-Hydroxy-cis-hex-2,4-dienoate + H2O <=> 4-Hydroxy-2-oxohexanoic acid (R05864, EC 4.2.1.132). Catalysed by 2-oxopent-4-enoate/cis-2-oxohex-4-enoate hydratase: dmpE (AL038_01300).
* 4-Hydroxy-2-oxohexanoic acid => Pyruvate + Propanal. Propanal + Pyruvate <=> 4-Hydroxy-2-oxohexanoic acid (R05298, EC 4.1.3.43). Catalysed by 4-hydroxy-2-oxovalerate/4-hydroxy-2-oxohexanoate aldolase: dmpG (AL038_01290).
* Propanal <=> Propanoyl-CoA. Propanal + NAD+ + CoA <=> Propanoyl-CoA + NADH + H+ (R09097, EC 1.2.1.87). Catalysed by acetaldehyde/propanal dehydrogenase: AL038_01295.
